UDP-alpha-D-xylose biosynthesis in Chordeiles acutipennis

Class: Nucleotide-sugar biosynthesis. Proteins placed by automatic annotation (unreviewed entries).

Sub-pathway: UDP-alpha-D-xylose from UDP-alpha-D-glucuronate
Step 1 of 1: UDP-glucuronate decarboxylase (EC 4.1.1.35). Genes: Uxs1 (CHOACU_R13972, A0A7L0TZH4)
  UDP-alpha-D-glucuronate + H(+) = UDP-alpha-D-xylose + CO2 [RHEA:23916]
